Protein export - Kibdelosporangium phytohabitans
KEGG pathway kphy03060
Organism: Kibdelosporangium phytohabitans (Prokaryotes > Bacteria > Actinomycetota > Kibdelosporangium)
Projected from a reference pathway through KEGG orthologs, so not all of it need apply to this organism.
Class: Genetic Information Processing > Folding, sorting and degradation

Genes
* AOZ06_49655: preprotein translocase subunit SecY [K03076]
* AOZ06_50055: preprotein translocase subunit SecE [K03073]
* AOZ06_36430: preprotein translocase subunit SecG [K03075]
* AOZ06_37005: preprotein translocase subunit SecD [K03072]
* AOZ06_37000: preprotein translocase subunit SecF [K03074]
* AOZ06_19505: preprotein translocase subunit SecD [K12257]
* AOZ06_37010: preprotein translocase subunit YajC [K03210]
* AOZ06_34015: preprotein translocase YidC [K03217]
* AOZ06_52920: preprotein translocase YidC [K03217]
* AOZ06_07550: accessory Sec system translocase SecA2 [K03070; EC 7.4.2.8]
* AOZ06_44775: signal recognition particle [K03106; EC 3.6.5.4]
* AOZ06_44905: hypothetical protein [K03110]
* AOZ06_13620: arsenic-transporting ATPase [K01551; EC 7.3.2.7, 7.3.-.-]
* AOZ06_20455: hypothetical protein [K03116]
* AOZ06_06835: preprotein translocase subunit TatB [K03117]
* AOZ06_20460: preprotein translocase subunit TatC [K03118]
* AOZ06_44730: signal peptidase I [K03100; EC 3.4.21.89]
* AOZ06_45120: hypothetical protein [K03100; EC 3.4.21.89]
* AOZ06_27615: signal peptidase II [K03101; EC 3.4.23.36]
* AOZ06_43615: hypothetical protein [K03101; EC 3.4.23.36]
